Pathway: RNA degradation - Candidatus Southlakia epibionticum
KEGG pathway sepb03018
Organism: Candidatus Southlakia epibionticum (Prokaryotes > Bacteria > Bacteria incertae sedis > Southlakia)
Derived from the reference map by orthology, which does not show that the pathway is active here.
Only part of this genome's gene assignments is listed here.
Class: Genetic Information Processing > Folding, sorting and degradation

The correct processing, quality control and turnover of cellular RNA molecules are critical to many aspects in the expression of genetic information. In eukaryotes, two major pathways of mRNA decay exist and both pathways are initiated by poly(A) shortening of the mRNA. In the 5' to 3' pathway, this is followed by decapping which then permits the 5' to 3' exonucleolytic degradation of transcripts. In the 3' to 5' pathway, the exosome, a large multisubunit complex, plays a key role. The exosome exists in archaeal cells, too. In bacteria, endoribonuclease E, a key enzyme involved in RNA decay and processing, organizes a protein complex called degradosome. RNase E or R interacts with the phosphate-dependent exoribonuclease polynucleotide phosphorylase, DEAD-box helicases, and additional factors in the RNA-degrading complex.

Genes
  pnp (SEML1_0093): polyribonucleotide nucleotidyltransferase [K00962; EC 2.7.7.8]
  eno (SEML1_0710): enolase 1/2/3 [K01689; EC 4.2.1.11]
  dnaK (SEML1_0718): molecular chaperone DnaK [K04043]
  groL (SEML1_0798): chaperonin GroEL [K04077; EC 5.6.1.7]
  SEML1_0095: ribonuclease J [K12574; EC 3.1.-.-]
  rny (SEML1_0712): ribonucrease Y [K18682; EC 3.1.-.-]
